Organism: Planotetraspora thailandica. Proteins placed by automatic annotation (unreviewed entries).

Sub-pathway: glycine from L-serine
Step 1 of 1: glycine hydroxymethyltransferase (EC 2.1.2.1). Genes: glyA_1 (Pth03_29610, A0A8J3UZN8), glyA_2 (Pth03_47890, A0A8J3VE76), glyA_3 (Pth03_53040, A0A8J3XY54)
  (6R)-5,10-methylene-5,6,7,8-tetrahydrofolate + glycine + H2O = (6S)-5,6,7,8-tetrahydrofolate + L-serine [RHEA:15481]

Pathway: glycine biosynthesis (amino-acid biosynthesis) in Planotetraspora thailandica.
